Organism: Candidatus Pseudothioglobus singularis PS1, genome GCF_001281385.1 (Gammaproteobacteria); 1 of 1 orthologous groups of one pathway present.

- Eda, 2-keto-3-deoxy-6-phosphogluconate aldolase (COG0800; EC 4.1.2.14): W908_RS05155 (WP_053820214.1, 201 aa)

Pathway or system: Entner-Doudoroff pathway.
